Riboflavin biosynthesis in Sulfitobacter alexandrii

Class: Cofactor biosynthesis. Proteins placed by automatic annotation (unreviewed entries).

Sub-pathway: 2-hydroxy-3-oxobutyl phosphate from D-ribulose 5-phosphate
Step 1 of 1: 3,4-dihydroxy-2-butanone-4-phosphate synthase (EC 4.1.99.12). Genes: ribB (BOO69_12220, A0A1J0WIV2), ribB (BOO69_22135, A0A1J0WQC5)
  D-ribulose 5-phosphate = (2S)-2-hydroxy-3-oxobutyl phosphate + formate + H(+) [RHEA:18457]

Sub-pathway: 5-amino-6-(D-ribitylamino)uracil from GTP
Step 1 of 4: GTP cyclohydrolase II (EC 3.5.4.25). Genes: ribA (BOO69_16680, A0A1J0WL04)
  GTP + 4 H2O = 2,5-diamino-6-hydroxy-4-(5-phosphoribosylamino)-pyrimidine + formate + 2 phosphate + 3 H(+) [RHEA:23704]
Step 2 of 4: diaminohydroxyphosphoribosylaminopyrimidine deaminase (EC 3.5.4.26); 5-amino-6-(5-phosphoribosylamino)uracil reductase (EC 1.1.1.193). Genes: BOO69_12250 (A0A1J0WM44)
  2,5-diamino-6-hydroxy-4-(5-phosphoribosylamino)-pyrimidine + H2O + H(+) = 5-amino-6-(5-phospho-D-ribosylamino)uracil + NH4(+) [RHEA:21868]
  5-amino-6-(5-phospho-D-ribitylamino)uracil + NADP(+) = 5-amino-6-(5-phospho-D-ribosylamino)uracil + NADPH + H(+) [RHEA:17845]

Sub-pathway: riboflavin from 2-hydroxy-3-oxobutyl phosphate and 5-amino-6-(D-ribitylamino)uracil
Step 1 of 2: 6,7-dimethyl-8-ribityllumazine synthase (EC 2.5.1.78). Genes: ribH (BOO69_00565, A0A1J0WCN2), ribH (BOO69_12215, A0A1J0WIF7)
  (2S)-2-hydroxy-3-oxobutyl phosphate + 5-amino-6-(D-ribitylamino)uracil = 6,7-dimethyl-8-(1-D-ribityl)lumazine + phosphate + 2 H2O + H(+) [RHEA:26152]
